One subsystem of EMBL GEMs Actinobacillus suis ATCC 33415, a genome-scale metabolic model of Actinobacillus suis ATCC 33415: 3 reactions and 3 genes.
The model file names no subsystems; reactions are grouped by the subsystem or pathway that their identifiers have in BiGG, VMH, KEGG or MetaCyc, so a group may be only a fragment of its pathway.

1. Adenylate kinase
   CMP + CTP ⇌ 2 CDP  (cytosol)
   Genes: adk [WP_014990883_1]

2. Adenylate kinase
   CTP + DCMP ⇌ CDP + DCDP  (cytosol)
   Genes: adk [WP_014990883_1]

3. Sulfate adenylyltransferase, EC 2.7.7.4
   ATP + H+ + Sulfate → Adenosine 5'-phosphosulfate + Diphosphate  (cytosol)
   Genes: ASU1_RS07805 [WP_014992212_1] and cysD [WP_014992213_1]

Subsystem: Nucleotides